EMBL GEMs Kosmotoga olearia TBF 19 5 1: Pentose phosphate pathway
Organism: Kosmotoga olearia TBF 19 5 1
6 reactions and 7 genes.
The model file names no subsystems; reactions are grouped by the subsystem or pathway that their identifiers have in BiGG, VMH, KEGG or MetaCyc, so a group may be only a fragment of its pathway.

1. Sedoheptulose 1,7-bisphosphate D-glyceraldehyde-3-phosphate-lyase (FBA3), EC 4.1.2.13
   Sedoheptulose 1,7-bisphosphate <=> Dihydroxyacetone phosphate + D-Erythrose 4-phosphate  (cytosol)
   Genes: WP_015868986.1

2. Transaldolase (TALA), EC 2.2.1.2
   Glyceraldehyde 3-phosphate + Sedoheptulose 7-phosphate <=> D-Erythrose 4-phosphate + D-Fructose 6-phosphate  (cytosol)
   Genes: WP_015869196.1

3. Transketolase (TKT2), EC 2.2.1.1
   D-Erythrose 4-phosphate + D-Xylulose 5-phosphate <=> D-Fructose 6-phosphate + Glyceraldehyde 3-phosphate  (cytosol)
   Genes: WP_015868264.1 or (WP_015868362.1 and WP_015868363.1)

4. Transketolase (TKT1), EC 2.2.1.1
   Alpha-D-Ribose 5-phosphate + D-Xylulose 5-phosphate <=> Glyceraldehyde 3-phosphate + Sedoheptulose 7-phosphate  (cytosol)
   Genes: WP_015868264.1 or (WP_015868362.1 and WP_015868363.1)

5. Ribose-5-phosphate isomerase (RPI), EC 5.3.1.6
   Alpha-D-Ribose 5-phosphate <=> D-Ribulose 5-phosphate  (cytosol)
   Genes: WP_012744537.1

6. Ribulose 5-phosphate 3-epimerase (RPE), EC 5.1.3.1
   D-Ribulose 5-phosphate <=> D-Xylulose 5-phosphate  (cytosol)
   Genes: WP_015869265.1